Flagellar assembly - Caenibius tardaugens
KEGG pathway ntd02040
Organism: Caenibius tardaugens (Prokaryotes > Bacteria > Alphaproteobacteria > Caenibius)
Projected from a reference pathway through KEGG orthologs, so not all of it need apply to this organism.
Class: Cellular Processes > Cell motility

Genes:
* EGO55_10995: flagellar motor switch protein FliN [K02417]
* EGO55_10990: hypothetical protein [K02418]
* fliP (EGO55_10985): flagellar biosynthetic protein FliP [K02419]
* fliQ (EGO55_10945): flagellar biosynthetic protein FliQ [K02420]
* EGO55_10950: type III secretion protein [K02421]
* flhA (EGO55_10960): flagellar type III secretion system protein FlhA [K02400]
* EGO55_10955: EscU/YscU/HrcU family type III secretion system export apparatus switch protein [K02401]
* EGO55_11005: flagellar hook-basal body complex protein [K02390]
* EGO55_11020: flagellar hook basal-body protein [K02391]
* EGO55_11015: flagellar hook basal-body protein [K02392]
* rpoD (EGO55_17930): RNA polymerase sigma factor RpoD [K03086]
* rpoN (EGO55_02200): RNA polymerase sigma-54 factor [K03092]
* EGO55_10980: sigma-70 family RNA polymerase sigma factor [K02405]
